Organism: Anhinga anhinga. Proteins placed by automatic annotation (unreviewed entries).

Sub-pathway: orotate from (S)-dihydroorotate (quinone route)
Step 1 of 1: dihydroorotate dehydrogenase (quinone) (EC 1.3.5.2). Genes: Dhodh (ANHANH_R13365, A0A851Q6E4)
  (S)-dihydroorotate + a quinone = orotate + a quinol [RHEA:30187]

Sub-pathway: UMP from orotate
Step 2 of 2: orotidine-5'-phosphate decarboxylase (EC 4.1.1.23). Genes: Umps (ANHANH_R09185, A0A851PUM6)
  orotidine 5'-phosphate + H(+) = UMP + CO2 [RHEA:11596]

Pathway: UMP biosynthesis via de novo pathway (pyrimidine metabolism) in Anhinga anhinga.
